Organism: Desulfuribacillus alkaliarsenatis. Proteins placed by automatic annotation (unreviewed entries).

Other members. Genes: BHF68_08885 (A0A1E5G0A9), BHF68_08895 (A0A1E5G1E7)

Pathway: Fe-Mo cofactor biosynthesis (cofactor biosynthesis) in Desulfuribacillus alkaliarsenatis.
